Cardiolipin biosynthesis

Organism: Jatropha curcas
Source: Plant Reactome R-JCU-1119260; GO: cardiolipin biosynthetic process (GO:0032049)

Inferred computationally, by protein orthology, from the curated rice pathway; names of forms and residue numbers follow that pathway's proteins.

Part of: Fatty acid and lipid metabolism

Steps (the source gives no order):

Reaction 1: CDP-DAG synthesis
CTP [cytosol] + PA [cytosol] → CDP-DAG [endoplasmic reticulum membrane] + PPi [cytosol]
Catalysed by: Phosphatidate cytidylyltransferase [endoplasmic reticulum membrane], phosphatidate cytidylyltransferase activity (EC 2.7.7.41)
Where:
  PA = phosphatidate(2-)
  CDP-DAG = CDP-diacylglycerol(2-)
  Phosphatidate cytidylyltransferase = any of Homologues of phosphatidate cytidylyltransferase, JcCB0231041.10
  Homologues of phosphatidate cytidylyltransferase = any of JcCA0317641.20, JcCB0125821.10, JcCB0333061.10
Follows, from another pathway: Synthesis of phosphatidic acid (in Phospholipid biosynthesis I)
Leads on, in another pathway, to: Synthesis of phosphatidylserine (in Phospholipid biosynthesis I)

Reaction 2: phosphatidyl-glycerol+CDP-diacylglycerol-->Cardiolipin+CMP
L-1-phosphatidyl-glycerol [mitochondrial inner membrane] + CDP-DAG [mitochondrial inner membrane] → cardiolipin [mitochondrial inner membrane] + CMP [mitochondrial matrix]
Catalysed by: Homologues of cardiolipin synthase [mitochondrial inner membrane], cardiolipin synthase activity (EC 2.7.8)
Where:
  L-1-phosphatidyl-glycerol = an L-1-phosphatidyl-glycerol
  CMP = cytidine 5'-monophosphate(2-)
  Homologues of cardiolipin synthase = any of JcCB0694151.10, JcCB0143731.10

Participating genes (6): JcCA0317641.20, JcCB0125821.10, JcCB0143731.10, JcCB0231041.10, JcCB0333061.10, JcCB0694151.10